Organism: Mohoua ochrocephala. Proteins placed by automatic annotation (unreviewed entries).

Member: sphingomyelin phosphodiesterase (EC 3.1.4.12). Genes: Smpd3 (MOHOCH_R00940, A0A7K7X3X1)
  a sphingomyelin + H2O = phosphocholine + an N-acylsphing-4-enine + H(+) [RHEA:19253]
  an N-(acyl)-sphingosylphosphocholine + H2O = an N-acyl-sphingoid base + phosphocholine + H(+) [RHEA:45300]
  1-hexadecanoyl-sn-glycero-3-phosphocholine + H2O = 1-hexadecanoyl-sn-glycerol + phosphocholine + H(+) [RHEA:41119]
  1-O-octadecyl-sn-glycero-3-phosphocholine + H2O = 1-O-octadecyl-sn-glycerol + phosphocholine + H(+) [RHEA:39923]
  a sphingosylphosphocholine + H2O = a sphingoid base + phosphocholine + H(+) [RHEA:45296]
  N-(hexadecanoyl)-sphing-4-enine-1-phosphocholine + H2O = N-hexadecanoylsphing-4-enine + phosphocholine + H(+) [RHEA:45644]
  N-(tetracosanoyl)-sphing-4-enine-1-phosphocholine + H2O = N-tetracosanoyl-sphing-4-enine + phosphocholine + H(+) [RHEA:45324]
  N-(15Z-tetracosenoyl)sphing-4-enine-1-phosphocholine + H2O = N-(15Z-tetracosenoyl)-sphing-4-enine + phosphocholine + H(+) [RHEA:45320]
Member: ceramidase (EC 3.5.1.23). Genes: Acer1 (MOHOCH_R11024, A0A7K7XBL1), Acer3 (MOHOCH_R00469, A0A7K7XNV3), Acer2 (MOHOCH_R05470, A0A7K7XXJ1)
  an N-acylsphing-4-enine + H2O = sphing-4-enine + a fatty acid [RHEA:20856]
  N-(9Z-octadecenoyl)-sphing-4-enine + H2O = sphing-4-enine + (9Z)-octadecenoate [RHEA:41299]
  an N-acylsphinganine + H2O = sphinganine + a fatty acid [RHEA:33551]
Member. Genes: Cers6 (MOHOCH_R07563, A0A7K7X374), Cers3 (MOHOCH_R05384, A0A7K7X4W0), Cers4_1 (MOHOCH_R08699, A0A7K7XBM5), Cers4_0 (MOHOCH_R08696, A0A7K7XBN9), Cers2 (MOHOCH_R10864, A0A7K7XR71), Cers5 (MOHOCH_R13628, A0A7K7XX18)
  sphinganine + octadecanoyl-CoA = N-(octadecanoyl)-sphinganine + CoA + H(+) [RHEA:36547]
Member. Genes: Ugcg (MOHOCH_R12738, A0A7K7XFD3)
  N-(9Z-octadecenoyl)-sphing-4-enine + UDP-alpha-D-xylose = beta-D-xylosyl-(1<->1')-N-(9Z-octadecenoyl)-sphing-4-enine + UDP + H(+) [RHEA:70247]
  UDP-alpha-D-xylose + an N-acylsphing-4-enine = a beta-D-xylosyl-(1<->1')-N-acylsphing-4-enine + UDP + H(+) [RHEA:70243]
Other members. Genes: Sptssb_0 (MOHOCH_R02338, A0A7K7XQS7), Sptssb_1 (MOHOCH_R12883, A0A7K7XUK2)

Pathway: sphingolipid metabolism (lipid metabolism) in Mohoua ochrocephala.
